2-deoxy-D-ribose 1-phosphate degradation in Prunella fulvescens

Class: Carbohydrate degradation. Proteins placed by automatic annotation (unreviewed entries).

Sub-pathway: D-glyceraldehyde 3-phosphate and acetaldehyde from 2-deoxy-alpha-D-ribose 1-phosphate
Step 2 of 2: deoxyribose-phosphate aldolase (EC 4.1.2.4). Genes: Dera (PRUFUL_R09528, A0A7L3A2P1)
  2-deoxy-D-ribose 5-phosphate = D-glyceraldehyde 3-phosphate + acetaldehyde [RHEA:12821]
